Starch and sucrose metabolism - Neogale vison (American mink)
KEGG pathway nvs00500
Organism: Neogale vison (American mink) (Eukaryotes > Animals > Mammals > Carnivora)
Derived from the reference map by orthology, which does not show that the pathway is active here.
Class: Metabolism > Carbohydrate metabolism

## Glycogen biosynthesis, glucose-1P => glycogen/starch (module M00854, complete in this genome)
Step 1: D-Glucose 1-phosphate => UDP-glucose. UTP + D-Glucose 1-phosphate <=> Diphosphate + UDP-glucose (R00289, EC 2.7.7.9). Catalysed by UTP--glucose-1-phosphate uridylyltransferase: UGP2 (122916528).
Step 2: UDP-glucose => Amylose. UDP-glucose + Amylose <=> UDP + Amylose (R00292, EC 2.4.1.11). Catalysed by glycogen synthase: GYS2 (122891238), GYS1 (122911840); glycogenin: GYG2 (122897697), GYG1 (122908587).
Step 3: From the substrate of step 1: D-Glucose 1-phosphate => ADP-glucose. Reaction R00948. No gene is listed for this step.
Step 4: ADP-glucose => Amylose. Reaction R02421. No gene is listed for this step.
Step 5: Amylose <=> Starch (R02110, EC 2.4.1.18). Catalysed by 1,4-alpha-glucan branching enzyme: GBE1 (122908388).

## Glycogen degradation, glycogen => glucose-6P (module M00855, complete in this genome)
Step 1: Starch => D-Glucose 1-phosphate. Starch + Orthophosphate <=> Amylose + D-Glucose 1-phosphate (R02111, EC 2.4.1.1). Catalysed by glycogen phosphorylase: PYGL (122894114), PYGM (122913072), PYGB (122916432); glycogen debranching enzyme: AGL (122900234).
Step 2: D-Glucose 1-phosphate <=> D-Glucose 6-phosphate (R08639, EC 5.4.2.2). Catalysed by phosphoglucomutase: PGM1 (122900045).

## Further reactions
  D-Glucose => D-Glucose 6-phosphate. ATP + D-Glucose <=> ADP + D-Glucose 6-phosphate (R00299, EC 2.7.1.1, 2.7.1.2). Catalysed by hexokinase: HK3 (122892422), HKDC1 (122900744), HK1 (122900745), HK2 (122915030); glucokinase: GCK (122905382).
  D-Glucose 6-phosphate => D-Glucose. D-Glucose 6-phosphate + H2O <=> D-Glucose + Orthophosphate (R00303, EC 3.1.3.9). Catalysed by glucose-6-phosphatase: G6PC2 (122901830), G6PC3 (122906150), G6PC1 (122906169).
  alpha,alpha-Trehalose => D-Glucose. alpha,alpha-Trehalose + H2O <=> 2 D-Glucose (R00010, EC 3.2.1.28). Catalysed by alpha,alpha-trehalase: TREH (122913984).
  D-Glucose 6-phosphate <=> D-Fructose 6-phosphate (R00771, EC 5.3.1.9). Catalysed by glucose-6-phosphate isomerase: 122890937, GPI (122911524).
  D-Glucose 1-phosphate => alpha-D-Glucose 1,6-bisphosphate. 3-Phospho-D-glyceroyl phosphate + D-Glucose 1-phosphate <=> 3-Phospho-D-glycerate + alpha-D-Glucose 1,6-bisphosphate (R01660, EC 2.7.1.106). Catalysed by glucose-1,6-bisphosphate synthase: PGM2L1 (122912588).
  Cellobiose => D-Glucose. Cellobiose + H2O <=> 2 D-Glucose (R00306, EC 3.2.1.21). Catalysed by beta-glucosidase: 122890152.
  Cellodextrin => Cellobiose + D-Glucose. Cellodextrin + (n-2) H2O <=> (n-2) D-Glucose + Cellobiose (R02887, EC 3.2.1.21). Catalysed by beta-glucosidase: 122890152.
  Starch => D-Glucose. Starch + H2O <=> D-Glucose + Starch (R01790, EC 3.2.1.3). Catalysed by maltase-glucoamylase: 122905146, MGAM (122905147).
  Starch <=> Dextrin + Maltose (R02112, EC 3.2.1.1). Catalysed by alpha-amylase: 122900257.
  Maltose => D-Glucose. Maltose + H2O <=> 2 D-Glucose (R00028, EC 3.2.1.20). Catalysed by maltase-glucoamylase: 122905146, MGAM; lysosomal alpha-glucosidase: GAA (122905914); neutral alpha-glucosidase C: GANC (122892910).
  Dextrin => D-Glucose. Dextrin + H2O <=> D-Glucose + Dextrin (R01791, EC 3.2.1.10, 3.2.1.3). Catalysed by sucrase-isomaltase: SI (122910467); maltase-glucoamylase: 122905146, MGAM.
  Maltodextrin => Maltose. Maltodextrin + H2O <=> Maltose (R11262, EC 3.2.1.1). Catalysed by alpha-amylase: 122900257.
  UDP-glucose => D-Glucose 1-phosphate. UDP-glucose + H2O <=> UMP + D-Glucose 1-phosphate (R00287, EC 3.6.1.9). Catalysed by ectonucleotide pyrophosphatase/phosphodiesterase family member 1/3: ENPP1 (122906611), ENPP3 (122906621).
  Sucrose => D-Glucose + D-Fructose. Sucrose + H2O <=> D-Fructose + D-Glucose (R00801, EC 3.2.1.10, 3.2.1.20, 3.2.1.48). Catalysed by sucrase-isomaltase: SI; maltase-glucoamylase: 122905146, MGAM; lysosomal alpha-glucosidase: GAA; neutral alpha-glucosidase C: GANC.
  D-Fructose => D-Fructose 6-phosphate. ATP + D-Fructose <=> ADP + D-Fructose 6-phosphate (R00760, EC 2.7.1.1). Catalysed by hexokinase: HK3, HKDC1, HK1, HK2.
  Isomaltose => D-Glucose. Isomaltose + H2O <=> alpha-D-Glucose + D-Glucose (R01718, EC 3.2.1.10). Catalysed by sucrase-isomaltase: SI.
  beta-D-Glucoside => D-Glucose. beta-D-Glucoside + H2O <=> D-Glucose + ROH (R03527, EC 3.2.1.21). Catalysed by beta-glucosidase: 122890152.

## Other genes on the map
  PGM2 (122889521): phosphoglucomutase-2 [K15779; EC 5.4.2.2, 5.4.2.7]

## Compounds on the reference map, across all species
UDP-glucose; D-Glucose; D-Fructose 6-phosphate; Sucrose; D-Glucose 6-phosphate; D-Fructose; D-Glucose 1-phosphate; Cellobiose; Maltose; Isomaltose; Starch; Dextran; GDP-glucose; ADP-glucose; CDP-glucose; beta-D-Glucose 1-phosphate; alpha,alpha'-Trehalose 6-phosphate; Amylose; Dextrin; Cellulose; beta-D-Glucoside; 1,3-beta-D-Glucan; Cyclomaltodextrin; alpha,alpha-Trehalose; alpha-D-Glucose 1,6-bisphosphate; Levanbiose; Cellodextrin; Maltodextrin; Sucrose 6'-phosphate; Maltose 6'-phosphate; (2,1-beta-D-Fructosyl)n; 6-Phospho-beta-D-glucosyl-(1,4)-D-glucose; 3-Ketosucrose; Levan; 1-alpha-D-[(1->4)-alpha-D-Glucosyl](n-1)-alpha-D-glucopyranoside; Sucrose 6-phosphate; alpha-Maltose 1-phosphate

## Modules complete in this genome
  Glycogen degradation, glycogen => glucose-6P (M00855)
  Glycogen biosynthesis, glucose-1P => glycogen/starch (M00854)

## Related pathways
  Glycolysis / Gluconeogenesis; Amino sugar and nucleotide sugar metabolism
